Organism: Porphyromonas cangingivalis. Proteins placed by automatic annotation (unreviewed entries).

Sub-pathway: D-glyceraldehyde 3-phosphate and glycerone phosphate from D-glucose
Step 2 of 4: glucose-6-phosphate isomerase (EC 5.3.1.9). Genes: pgi (HQ35_02370, A0A0A2EU67)
  alpha-D-glucose 6-phosphate = beta-D-fructose 6-phosphate [RHEA:11816]
Step 3 of 4: diphosphate--fructose-6-phosphate 1-phosphotransferase (EC 2.7.1.90). Genes: pfp (HQ35_03325, A0A0A2EWN6)
  beta-D-fructose 6-phosphate + diphosphate = beta-D-fructose 1,6-bisphosphate + phosphate + H(+) [RHEA:13613]
Step 3 of 4: 6-phosphofructokinase (EC 2.7.1.11). Genes: pfkA (HQ35_09065, A0A0A2EMT3)
  beta-D-fructose 6-phosphate + ATP = beta-D-fructose 1,6-bisphosphate + ADP + H(+) [RHEA:16109]

Sub-pathway: D-glyceraldehyde 3-phosphate from glycerone phosphate
Step 1 of 1: triose-phosphate isomerase (EC 5.3.1.1). Genes: tpiA (HQ35_01620, A0A099WUQ0)
  D-glyceraldehyde 3-phosphate = dihydroxyacetone phosphate [RHEA:18585]

Sub-pathway: pyruvate from D-glyceraldehyde 3-phosphate
Step 2 of 5: phosphoglycerate kinase (EC 2.7.2.3). Genes: pgk (HQ35_02095, A0A0A2EYE8)
  (2R)-3-phosphoglycerate + ATP = (2R)-3-phospho-glyceroyl phosphate + ADP [RHEA:14801]
Step 3 of 5: phosphoglycerate mutase (2,3-diphosphoglycerate-dependent) (EC 5.4.2.11); phosphoglycerate mutase (2,3-diphosphoglycerate-independent) (EC 5.4.2.12). Genes: gpmA (HQ35_09855, A0A099WTA4)
  (2R)-2-phosphoglycerate = (2R)-3-phosphoglycerate [RHEA:15901]
Step 4 of 5: phosphopyruvate hydratase (EC 4.2.1.11). Genes: eno (HQ35_00155, A0A0A2EWC3)
  (2R)-2-phosphoglycerate = phosphoenolpyruvate + H2O [RHEA:10164]
Step 5 of 5: pyruvate kinase (EC 2.7.1.40). Genes: HQ35_02395 (A0A0A2EU70)
  pyruvate + ATP = phosphoenolpyruvate + ADP + H(+) [RHEA:18157]

Pathway: glycolysis (carbohydrate degradation) in Porphyromonas cangingivalis.
